Regulon: Cagra.1850s0019 targets
Species: Capsella grandiflora
Database: PlantRegMap
Method: promoter motif matches that lie in conserved elements or pass the FunTFBS conservation filter

Targets with a functional binding site (FunTFBS) (132):
Cagra.0050s0068 Cagra.0050s0111 Cagra.0062s0027 Cagra.0062s0034 Cagra.0086s0037 Cagra.0096s0024 Cagra.0096s0084 Cagra.0133s0049 Cagra.0133s0050 Cagra.0154s0011 Cagra.0202s0061 Cagra.0202s0062 Cagra.0239s0028 Cagra.0248s0014 Cagra.0301s0086 Cagra.0301s0087 Cagra.0342s0036 Cagra.0380s0051 Cagra.0402s0007 Cagra.0402s0009 Cagra.0402s0010 Cagra.0402s0035 Cagra.0418s0007 Cagra.0430s0061 Cagra.0434s0047
Cagra.0456s0003 Cagra.0568s0107 Cagra.0568s0112 Cagra.0568s0146 Cagra.0596s0022 Cagra.0605s0017 Cagra.0612s0087 Cagra.0645s0024 Cagra.0666s0012 Cagra.0686s0011 Cagra.0686s0060 Cagra.0686s0068 Cagra.0753s0003 Cagra.0799s0003 Cagra.0799s0084 Cagra.0834s0001 Cagra.0891s0067 Cagra.0897s0012 Cagra.0925s0008 Cagra.0925s0010 Cagra.0993s0077 Cagra.1008s0004 Cagra.1085s0015 Cagra.1085s0039 Cagra.1211s0001
Cagra.1226s0077 Cagra.12385s0008 Cagra.1261s0006 Cagra.1262s0019 Cagra.1268s0053 Cagra.12696s0002 Cagra.13424s0002 Cagra.1361s0006 Cagra.1361s0053 Cagra.1361s0054 Cagra.1361s0056 Cagra.1365s0040 Cagra.1365s0098 Cagra.1365s0099 Cagra.1372s0014 Cagra.1383s0073 Cagra.13886s0002 Cagra.14069s0002 Cagra.15036s0012 Cagra.1504s0014 Cagra.1504s0042 Cagra.1504s0043 Cagra.1561s0045 Cagra.1582s0018 Cagra.1626s0024
Cagra.1626s0025 Cagra.1629s0040 Cagra.1632s0006 Cagra.1655s0029 Cagra.1822s0056 Cagra.1838s0033 Cagra.1953s0001 Cagra.1960s0011 Cagra.1961s0079 Cagra.2097s0026 Cagra.2098s0072 Cagra.2098s0073 Cagra.2197s0004 Cagra.2238s0055 Cagra.2238s0099 Cagra.2248s0011 Cagra.23063s0002 Cagra.2350s0081 Cagra.23565s0002 Cagra.23565s0003 Cagra.2440s0002 Cagra.2460s0007 Cagra.2471s0022 Cagra.2471s0041 Cagra.2991s0058
Cagra.3138s0002 Cagra.3346s0016 Cagra.3356s0004 Cagra.3364s0014 Cagra.3527s0024 Cagra.3696s0010 Cagra.3821s0004 Cagra.4003s0002 Cagra.4031s0056 Cagra.4091s0022 Cagra.4137s0032 Cagra.4395s0157 Cagra.4395s0158 Cagra.4395s0180 Cagra.4395s0184 Cagra.4396s0035 Cagra.4553s0003 Cagra.4960s0002 Cagra.5163s0006 Cagra.5163s0007 Cagra.5249s0001 Cagra.5641s0068 Cagra.6008s0001 Cagra.6011s0008 Cagra.6571s0002
Cagra.7094s0024 Cagra.7167s0005 Cagra.8209s0002 Cagra.8209s0003 Cagra.9536s0003 Cagra.9553s0007 Cagra.9781s0002

Targets with a motif in a conserved element (235):
Cagra.0026s0003, Cagra.0026s0013, Cagra.0027s0015, Cagra.0050s0092, Cagra.0056s0010, Cagra.0084s0026, Cagra.0086s0006, Cagra.0090s0019, Cagra.0090s0020, Cagra.0090s0027, Cagra.0096s0032, Cagra.0096s0050, Cagra.0096s0074, Cagra.0114s0022, Cagra.0133s0063, Cagra.0133s0123, Cagra.0147s0073, Cagra.0173s0001, Cagra.0202s0036, Cagra.0202s0037, Cagra.0202s0053, Cagra.0216s0009, Cagra.0239s0007, Cagra.0239s0054, Cagra.0248s0028,
Cagra.0248s0043, Cagra.0248s0062, Cagra.0248s0093, Cagra.0248s0134, Cagra.0301s0024, Cagra.0316s0016, Cagra.0334s0009, Cagra.0380s0007, Cagra.0380s0008, Cagra.0417s0001, Cagra.0418s0001, Cagra.0427s0002, Cagra.0434s0019, Cagra.0434s0029, Cagra.0450s0015, Cagra.0450s0035, Cagra.0456s0014, Cagra.0566s0004, Cagra.0568s0069, Cagra.0568s0070, Cagra.0568s0096, Cagra.0568s0097, Cagra.0578s0002, Cagra.0578s0012, Cagra.0605s0006,
Cagra.0635s0019, Cagra.0635s0020, Cagra.0639s0001, Cagra.0664s0018, Cagra.0666s0013, Cagra.0701s0020, Cagra.0716s0022, Cagra.0736s0041, Cagra.0787s0016, Cagra.0796s0014, Cagra.0812s0025, Cagra.0844s0004, Cagra.0846s0012, Cagra.0846s0013, Cagra.0876s0032, Cagra.0876s0033, Cagra.0891s0058, Cagra.0891s0059, Cagra.0909s0009, Cagra.0914s0009, Cagra.0914s0018, Cagra.0917s0019, Cagra.0917s0043, Cagra.0917s0044, Cagra.0925s0016,
Cagra.0925s0024, Cagra.0925s0025, Cagra.0926s0009, Cagra.0926s0025, Cagra.0926s0076, Cagra.0964s0005, Cagra.0964s0006, Cagra.1036s0072, Cagra.1043s0016, Cagra.1043s0042, Cagra.1060s0003, Cagra.10840s0018, Cagra.1125s0015, Cagra.1201s0003, Cagra.1225s0013, Cagra.12501s0002, Cagra.1262s0005, Cagra.13025s0002, Cagra.1310s0011, Cagra.1317s0066, Cagra.1317s0074, Cagra.1336s0004, Cagra.1336s0026, Cagra.13389s0015, Cagra.1365s0063,
Cagra.1398s0012, Cagra.1398s0029, Cagra.1398s0030, Cagra.15036s0053, Cagra.1508s0169, Cagra.1535s0009, Cagra.1535s0020, Cagra.1561s0003, Cagra.1561s0004, Cagra.1629s0057, Cagra.1642s0064, Cagra.1642s0082, Cagra.1642s0094, Cagra.1658s0007, Cagra.1659s0007, Cagra.1671s0032, Cagra.1671s0278, Cagra.1671s0279, Cagra.1671s0292, Cagra.1671s0353, Cagra.1681s0022, Cagra.16835s0002, Cagra.1696s0012, Cagra.1696s0017, Cagra.1718s0003,
Cagra.1721s0007, Cagra.1725s0019, Cagra.1725s0054, Cagra.1725s0081, Cagra.1725s0114, Cagra.1725s0143, Cagra.1742s0012, Cagra.1777s0009, Cagra.1777s0010, Cagra.1822s0022, Cagra.1822s0034, Cagra.19171s0001, Cagra.1954s0017, Cagra.1957s0005, Cagra.1968s0058, Cagra.1968s0105, Cagra.1986s0005, Cagra.2007s0054, Cagra.21650s0003, Cagra.2171s0014, Cagra.2235s0007, Cagra.2236s0005, Cagra.2236s0006, Cagra.2236s0027, Cagra.2238s0076,
Cagra.2240s0037, Cagra.2240s0053, Cagra.2257s0003, Cagra.2281s0004, Cagra.2281s0018, Cagra.2306s0037, Cagra.23502s0004, Cagra.23502s0005, Cagra.2350s0102, Cagra.2374s0052, Cagra.2374s0053, Cagra.2374s0064, Cagra.23907s0004, Cagra.2418s0032, Cagra.2471s0030, Cagra.2471s0033, Cagra.2471s0052, Cagra.2481s0018, Cagra.2494s0001, Cagra.2494s0016, Cagra.2495s0015, Cagra.2519s0058, Cagra.2636s0003, Cagra.2637s0004, Cagra.2637s0011,
Cagra.3060s0002, Cagra.3356s0046, Cagra.3356s0047, Cagra.3474s0017, Cagra.3501s0163, Cagra.3501s0164, Cagra.3517s0053, Cagra.3519s0006, Cagra.3519s0023, Cagra.3527s0017, Cagra.3527s0029, Cagra.3527s0070, Cagra.3527s0071, Cagra.3598s0007, Cagra.3641s0007, Cagra.3675s0010, Cagra.3745s0015, Cagra.3745s0016, Cagra.3782s0024, Cagra.3807s0064, Cagra.4006s0020, Cagra.4082s0012, Cagra.4268s0012, Cagra.4395s0037, Cagra.4395s0054,
Cagra.4395s0154, Cagra.4395s0155, Cagra.4415s0004, Cagra.4538s0004, Cagra.4553s0001, Cagra.4739s0010, Cagra.4894s0029, Cagra.4894s0030, Cagra.4909s0047, Cagra.5588s0013, Cagra.5588s0014, Cagra.5641s0004, Cagra.5641s0005, Cagra.6133s0025, Cagra.6133s0026, Cagra.6160s0014, Cagra.6254s0011, Cagra.6333s0006, Cagra.6594s0023, Cagra.6594s0026, Cagra.6594s0027, Cagra.6624s0003, Cagra.6845s0067, Cagra.7053s0011, Cagra.7053s0015,
Cagra.7254s0019, Cagra.7393s0008, Cagra.7793s0005, Cagra.7865s0024, Cagra.8586s0006, Cagra.8632s0011, Cagra.8922s0002, Cagra.9323s0003, Cagra.9568s0001, Cagra.9801s0010
